Glycogen biosynthesis in Scleropages formosus

Class: Glycan biosynthesis. Proteins placed by automatic annotation (unreviewed entries).

Member: glycogen(starch) synthase (EC 2.4.1.11). Genes: gys2 (A0A8C9QV70), GYS1 (A0A8C9RCM9), LOC108923853 (A0A8C9RXT0)
  [(1->4)-alpha-D-glucosyl](n) + UDP-alpha-D-glucose = [(1->4)-alpha-D-glucosyl](n+1) + UDP + H(+) [RHEA:18549]
Member: UTP--glucose-1-phosphate uridylyltransferase (EC 2.7.7.9). Genes: UGP2 (A0A8C9QT19), ugp2b (A0A8C9RSM5)
  alpha-D-glucose 1-phosphate + UTP + H(+) = UDP-alpha-D-glucose + diphosphate [RHEA:19889]
